L-proline degradation into L-glutamate in Marinicauda algicola

Class: Amino-acid degradation. Proteins placed by automatic annotation (unreviewed entries).

Sub-pathway: L-glutamate from L-proline
Step 2 of 2: L-glutamate gamma-semialdehyde dehydrogenase (EC 1.2.1.88); proline dehydrogenase (EC 1.5.5.2). Genes: putA (E5163_14155, A0A4S2GWU6)
  L-glutamate 5-semialdehyde + NAD(+) + H2O = L-glutamate + NADH + 2 H(+) [RHEA:30235]
  L-proline + a quinone = (S)-1-pyrroline-5-carboxylate + a quinol + H(+) [RHEA:23784]
